MapMan bin: Protein modification > glycosylation > N-linked glycosylation > paucimannosidic N-glycan formation > beta-N-acetylhexosaminidase (HEXO)
Species: Medicago truncatula
Database: MapMan bin assignment (PLAZA 5.0)
Identifier: 18.1.1.7.1
Parent bin: Protein modification > glycosylation > N-linked glycosylation > paucimannosidic N-glycan formation

Genes assigned to this bin (3):
- Medtr1g115475
- Medtr2g062560
- Medtr7g023060
